# Polyketide sugar unit biosynthesis - Streptococcus parauberis
KEGG pathway stk00523
Organism: Streptococcus parauberis (Prokaryotes > Bacteria > Bacilli > Streptococcus)
The steps and any description are KEGG's general ones. This genome's genes are matched to them by orthology.
Class: Metabolism > Metabolism of terpenoids and polyketides

[dTDP-L-Rha biosynthesis, Glc-1P => dTDP-L-Rha (module M00793, complete in this genome)]
Step 1: D-Glucose 1-phosphate => dTDP-glucose. dTTP + D-Glucose 1-phosphate <=> Diphosphate + dTDP-glucose (R02328, EC 2.7.7.24). Catalysed by glucose-1-phosphate thymidylyltransferase: rmlA (STP_0973).
Step 2: dTDP-glucose => dTDP-4-oxo-6-deoxy-D-glucose. dTDP-glucose <=> dTDP-4-oxo-6-deoxy-D-glucose + H2O (R06513, EC 4.2.1.46). Catalysed by dTDP-glucose 4,6-dehydratase: rmlB (STP_0971).
Step 3: dTDP-4-oxo-6-deoxy-D-glucose <=> dTDP-4-dehydro-beta-L-rhamnose (R06514, EC 5.1.3.13). Catalysed by dTDP-4-dehydrorhamnose 3,5-epimerase: rmlC (STP_0972).
Step 4: dTDP-4-dehydro-beta-L-rhamnose => dTDP-L-rhamnose. dTDP-L-rhamnose + NADP+ <=> dTDP-4-dehydro-beta-L-rhamnose + NADPH + H+ (R02777, EC 1.1.1.133). Catalysed by dTDP-4-dehydrorhamnose reductase: rmlD (STP_0522).

[Modules complete in this genome]
dTDP-L-Rha biosynthesis, Glc-1P => dTDP-L-Rha (M00793)
